Regulon: SapurV1A.3982s0010 targets
Species: Salix purpurea
Database: PlantRegMap
Method: promoter scan with the factor's binding motif, no further support

Genes with the motif in their promoter (488):
SapurV1A.0001s1270, SapurV1A.0096s0390, SapurV1A.1422s0020, SapurV1A.0010s0610, SapurV1A.0342s0180, SapurV1A.0805s0120, SapurV1A.0575s0110, SapurV1A.0002s1240, SapurV1A.1431s0020, SapurV1A.0013s0930, SapurV1A.0339s0080, SapurV1A.0370s0140, SapurV1A.3215s0030, SapurV1A.0543s0010, SapurV1A.0014s0220, SapurV1A.0109s0140, SapurV1A.0303s0050, SapurV1A.0337s0050, SapurV1A.0172s0180, SapurV1A.1667s0020, SapurV1A.1464s0130, SapurV1A.0080s0440, SapurV1A.0062s0190, SapurV1A.0304s0010, SapurV1A.0001s1280,
SapurV1A.0842s0060, SapurV1A.0029s0300, SapurV1A.6326s0010, SapurV1A.3372s0020, SapurV1A.0038s0260, SapurV1A.0019s0020, SapurV1A.0164s0350, SapurV1A.0150s0340, SapurV1A.0581s0020, SapurV1A.0762s0110, SapurV1A.0519s0030, SapurV1A.0089s0050, SapurV1A.0426s0120, SapurV1A.0220s0260, SapurV1A.0081s0430, SapurV1A.0256s0030, SapurV1A.0927s0080, SapurV1A.1009s0010, SapurV1A.1506s0080, SapurV1A.0140s0390, SapurV1A.0131s0330, SapurV1A.0333s0060, SapurV1A.0018s0560, SapurV1A.0020s0640, SapurV1A.0254s0200,
SapurV1A.0148s0010, SapurV1A.1602s0010, SapurV1A.0566s0220, SapurV1A.0295s0410, SapurV1A.0862s0140, SapurV1A.0486s0190, SapurV1A.0206s0260, SapurV1A.0365s0170, SapurV1A.0244s0110, SapurV1A.0815s0020, SapurV1A.0033s0310, SapurV1A.0040s0110, SapurV1A.0010s1070, SapurV1A.0192s0150, SapurV1A.0448s0020, SapurV1A.0596s0190, SapurV1A.0037s0190, SapurV1A.0001s2320, SapurV1A.1594s0010, SapurV1A.2551s0020, SapurV1A.0725s0120, SapurV1A.0588s0190, SapurV1A.0384s0280, SapurV1A.1499s0070, SapurV1A.2900s0020,
SapurV1A.1366s0050, SapurV1A.0002s1140, SapurV1A.0302s0120, SapurV1A.0289s0230, SapurV1A.4531s0010, SapurV1A.0136s0020, SapurV1A.0008s0620, SapurV1A.0429s0360, SapurV1A.0161s0200, SapurV1A.1207s0010, SapurV1A.0153s0130, SapurV1A.0363s0010, SapurV1A.0093s0100, SapurV1A.0113s0180, SapurV1A.0589s0170, SapurV1A.0329s0080, SapurV1A.0086s0640, SapurV1A.0712s0120, SapurV1A.0554s0160, SapurV1A.0853s0010, SapurV1A.0006s1490, SapurV1A.0001s2010, SapurV1A.0130s0480, SapurV1A.0432s0110, SapurV1A.0500s0080,
SapurV1A.2767s0010, SapurV1A.0030s0340, SapurV1A.0645s0110, SapurV1A.0264s0270, SapurV1A.0498s0180, SapurV1A.0469s0130, SapurV1A.0224s0040, SapurV1A.0252s0260, SapurV1A.0273s0030, SapurV1A.1255s0070, SapurV1A.0921s0100, SapurV1A.0847s0040, SapurV1A.0172s0190, SapurV1A.0021s0660, SapurV1A.0800s0090, SapurV1A.0001s1440, SapurV1A.0762s0120, SapurV1A.0001s0580, SapurV1A.1939s0010, SapurV1A.0721s0040, SapurV1A.0966s0040, SapurV1A.0250s0110, SapurV1A.0070s0330, SapurV1A.2740s0030, SapurV1A.1438s0100,
SapurV1A.0609s0150, SapurV1A.0802s0240, SapurV1A.0084s0170, SapurV1A.0013s0390, SapurV1A.1055s0150, SapurV1A.0464s0170, SapurV1A.1773s0040, SapurV1A.1506s0070, SapurV1A.1320s0010, SapurV1A.0025s0230, SapurV1A.0155s0320, SapurV1A.0093s0450, SapurV1A.1617s0070, SapurV1A.0577s0140, SapurV1A.4105s0020, SapurV1A.0259s0080, SapurV1A.0165s0160, SapurV1A.0557s0100, SapurV1A.0180s0230, SapurV1A.1055s0100, SapurV1A.1475s0030, SapurV1A.2664s0020, SapurV1A.1081s0010, SapurV1A.0199s0030, SapurV1A.2291s0020,
SapurV1A.0374s0330, SapurV1A.1065s0140, SapurV1A.0180s0270, SapurV1A.0013s1170, SapurV1A.0219s0330, SapurV1A.0086s0020, SapurV1A.0214s0440, SapurV1A.0289s0320, SapurV1A.0151s0250, SapurV1A.2121s0010, SapurV1A.0252s0040, SapurV1A.0298s0330, SapurV1A.2693s0010, SapurV1A.0021s0650, SapurV1A.1438s0040, SapurV1A.0646s0110, SapurV1A.0338s0120, SapurV1A.1378s0040, SapurV1A.0022s0660, SapurV1A.1209s0010, SapurV1A.1455s0020, SapurV1A.0422s0130, SapurV1A.0175s0210, SapurV1A.1523s0010, SapurV1A.0845s0160,
SapurV1A.0200s0150, SapurV1A.0122s0530, SapurV1A.1773s0030, SapurV1A.1418s0060, SapurV1A.0063s0270, SapurV1A.0058s0380, SapurV1A.0056s0620, SapurV1A.0825s0060, SapurV1A.0015s0800, SapurV1A.1235s0050, SapurV1A.0010s1200, SapurV1A.0107s0430, SapurV1A.0163s0440, SapurV1A.0021s0420, SapurV1A.0229s0310, SapurV1A.0279s0270, SapurV1A.1335s0060, SapurV1A.1122s0010, SapurV1A.2815s0020, SapurV1A.0842s0020, SapurV1A.0094s0240, SapurV1A.0003s0580, SapurV1A.0274s0030, SapurV1A.0863s0160, SapurV1A.0026s0350,
SapurV1A.0734s0080, SapurV1A.0987s0040, SapurV1A.7246s0010, SapurV1A.1549s0020, SapurV1A.0602s0030, SapurV1A.0004s0730, SapurV1A.1874s0010, SapurV1A.0219s0190, SapurV1A.0892s0030, SapurV1A.0150s0130, SapurV1A.0244s0210, SapurV1A.0062s0210, SapurV1A.0538s0020, SapurV1A.0279s0110, SapurV1A.0163s0260, SapurV1A.3357s0040, SapurV1A.4092s0010, SapurV1A.1132s0010, SapurV1A.1927s0010, SapurV1A.0019s0900, SapurV1A.1079s0090, SapurV1A.0021s0580, SapurV1A.0215s0420, SapurV1A.0018s0130, SapurV1A.3228s0030,
SapurV1A.0465s0220, SapurV1A.0013s1090, SapurV1A.0145s0170, SapurV1A.4184s0010, SapurV1A.0717s0060, SapurV1A.0017s1120, SapurV1A.0920s0100, SapurV1A.0685s0030, SapurV1A.0048s0810, SapurV1A.4598s0010, SapurV1A.0056s0250, SapurV1A.0364s0020, SapurV1A.2589s0010, SapurV1A.0086s0680, SapurV1A.3635s0010, SapurV1A.0806s0240, SapurV1A.0314s0120, SapurV1A.0018s0600, SapurV1A.0398s0280, SapurV1A.0042s0420, SapurV1A.0666s0030, SapurV1A.0430s0250, SapurV1A.1318s0010, SapurV1A.1810s0020, SapurV1A.0008s0400,
SapurV1A.1433s0070, SapurV1A.0476s0150, SapurV1A.0016s1050, SapurV1A.0214s0380, SapurV1A.0037s0320, SapurV1A.0829s0050, SapurV1A.0532s0090, SapurV1A.0488s0090, SapurV1A.1195s0110, SapurV1A.0976s0160, SapurV1A.0482s0030, SapurV1A.1470s0090, SapurV1A.4906s0010, SapurV1A.0001s2170, SapurV1A.0044s0180, SapurV1A.1642s0040, SapurV1A.7516s0010, SapurV1A.0123s0410, SapurV1A.0841s0080, SapurV1A.0601s0220, SapurV1A.3632s0010, SapurV1A.0103s0290, SapurV1A.2806s0010, SapurV1A.0218s0180, SapurV1A.0063s0280,
SapurV1A.0554s0270, SapurV1A.3101s0030, SapurV1A.0078s0390, SapurV1A.0253s0220, SapurV1A.0850s0120, SapurV1A.2847s0040, SapurV1A.0391s0050, SapurV1A.0018s0660, SapurV1A.0041s0580, SapurV1A.0476s0180, SapurV1A.1034s0040, SapurV1A.0784s0070, SapurV1A.1481s0030, SapurV1A.1172s0090, SapurV1A.0690s0210, SapurV1A.2105s0010, SapurV1A.0105s0220, SapurV1A.1931s0050, SapurV1A.0651s0020, SapurV1A.0041s0050, SapurV1A.0829s0070, SapurV1A.0058s0320, SapurV1A.2217s0040, SapurV1A.0275s0030, SapurV1A.0485s0050,
SapurV1A.0220s0380, SapurV1A.0186s0160, SapurV1A.2664s0010, SapurV1A.1130s0030, SapurV1A.4444s0010, SapurV1A.0350s0110, SapurV1A.0064s0210, SapurV1A.0008s0010, SapurV1A.0129s0330, SapurV1A.1117s0010, SapurV1A.1346s0050, SapurV1A.0019s0060, SapurV1A.0846s0210, SapurV1A.0045s0330, SapurV1A.0192s0160, SapurV1A.6400s0010, SapurV1A.2558s0020, SapurV1A.4227s0010, SapurV1A.3584s0010, SapurV1A.0037s0630, SapurV1A.0045s0750, SapurV1A.1111s0020, SapurV1A.1647s0020, SapurV1A.3449s0030, SapurV1A.0448s0120,
SapurV1A.0410s0010, SapurV1A.0167s0310, SapurV1A.0075s0250, SapurV1A.0240s0040, SapurV1A.0012s0540, SapurV1A.0224s0190, SapurV1A.0417s0130, SapurV1A.0269s0120, SapurV1A.0433s0250, SapurV1A.0279s0340, SapurV1A.3245s0010, SapurV1A.0765s0060, SapurV1A.0087s0040, SapurV1A.0173s0090, SapurV1A.0009s0860, SapurV1A.0189s0270, SapurV1A.0850s0040, SapurV1A.1105s0150, SapurV1A.0538s0120, SapurV1A.0253s0280, SapurV1A.0312s0060, SapurV1A.0359s0020, SapurV1A.0044s0260, SapurV1A.0107s0420, SapurV1A.0135s0440,
SapurV1A.0918s0080, SapurV1A.3157s0010, SapurV1A.0005s1100, SapurV1A.0458s0040, SapurV1A.0049s0060, SapurV1A.0261s0320, SapurV1A.1058s0030, SapurV1A.1581s0020, SapurV1A.0034s0220, SapurV1A.1156s0130, SapurV1A.0021s0290, SapurV1A.0030s0020, SapurV1A.2554s0030, SapurV1A.1072s0050, SapurV1A.1150s0170, SapurV1A.2256s0010, SapurV1A.0010s0050, SapurV1A.0106s0010, SapurV1A.0075s0210, SapurV1A.0041s0310, SapurV1A.0215s0060, SapurV1A.1785s0040, SapurV1A.4968s0020, SapurV1A.1469s0040, SapurV1A.0090s0160,
SapurV1A.1179s0010, SapurV1A.1445s0070, SapurV1A.0201s0110, SapurV1A.0026s0150, SapurV1A.0790s0160, SapurV1A.2426s0030, SapurV1A.0006s1060, SapurV1A.0614s0170, SapurV1A.1148s0100, SapurV1A.0456s0260, SapurV1A.4112s0020, SapurV1A.3469s0040, SapurV1A.0247s0170, SapurV1A.1170s0040, SapurV1A.0196s0180, SapurV1A.0945s0090, SapurV1A.0304s0020, SapurV1A.0097s0030, SapurV1A.0061s0460, SapurV1A.1209s0020, SapurV1A.0741s0020, SapurV1A.0212s0100, SapurV1A.1245s0050, SapurV1A.0108s0300, SapurV1A.1173s0090,
SapurV1A.0214s0180, SapurV1A.0003s0910, SapurV1A.0001s1620, SapurV1A.1329s0050, SapurV1A.0081s0340, SapurV1A.0508s0210, SapurV1A.0156s0220, SapurV1A.0424s0130, SapurV1A.0140s0180, SapurV1A.0023s0230, SapurV1A.1745s0030, SapurV1A.0013s0870, SapurV1A.2010s0010, SapurV1A.1302s0010, SapurV1A.6011s0010, SapurV1A.0420s0200, SapurV1A.1964s0010, SapurV1A.1720s0040, SapurV1A.1798s0050, SapurV1A.0195s0340, SapurV1A.0313s0130, SapurV1A.0499s0240, SapurV1A.0468s0040, SapurV1A.0073s0350, SapurV1A.1159s0040,
SapurV1A.0833s0060, SapurV1A.0882s0040, SapurV1A.0001s2130, SapurV1A.1610s0010, SapurV1A.0325s0260, SapurV1A.4592s0010, SapurV1A.1771s0030, SapurV1A.3463s0030, SapurV1A.0067s0350, SapurV1A.0193s0010, SapurV1A.0217s0050, SapurV1A.0685s0040, SapurV1A.0435s0010, SapurV1A.0030s0180, SapurV1A.0550s0180, SapurV1A.7110s0010, SapurV1A.0184s0240, SapurV1A.0326s0440, SapurV1A.4755s0010, SapurV1A.1342s0070, SapurV1A.2369s0010, SapurV1A.0261s0290, SapurV1A.1232s0100, SapurV1A.0277s0040, SapurV1A.0100s0320,
SapurV1A.0934s0020, SapurV1A.1346s0040, SapurV1A.1777s0020, SapurV1A.0156s0150, SapurV1A.3469s0010, SapurV1A.0070s0770, SapurV1A.1264s0050, SapurV1A.0419s0290, SapurV1A.0482s0140, SapurV1A.0071s0410, SapurV1A.3126s0020, SapurV1A.0403s0040, SapurV1A.0255s0250, SapurV1A.0670s0030, SapurV1A.0259s0150, SapurV1A.0108s0160, SapurV1A.1001s0010, SapurV1A.0946s0070, SapurV1A.2789s0010, SapurV1A.0382s0300, SapurV1A.0363s0170, SapurV1A.2014s0010, SapurV1A.0032s0680, SapurV1A.0007s0650, SapurV1A.0186s0060,
SapurV1A.0374s0080, SapurV1A.0021s0220, SapurV1A.1638s0070, SapurV1A.0031s0430, SapurV1A.0051s0240, SapurV1A.0006s0780, SapurV1A.0583s0050, SapurV1A.0431s0110, SapurV1A.0048s0350, SapurV1A.0197s0300, SapurV1A.2150s0010, SapurV1A.0878s0100, SapurV1A.2005s0060
